# Fructose and mannose metabolism - Solea solea (common sole)
KEGG pathway ssoe00051
Organism: Solea solea (common sole) (Eukaryotes > Animals > Fishes > other Teleostei)
The steps and any description are KEGG's general ones. This genome's genes are matched to them by orthology.
Class: Metabolism > Carbohydrate metabolism

GDP-Man biosynthesis, Man => GDP-Man (module M01015, complete in this genome):
1) D-Mannose => D-Mannose 6-phosphate. ATP + D-Mannose <=> ADP + D-Mannose 6-phosphate (R01326, EC 2.7.1.1). Catalysed by hexokinase: 131449241, 131460085, 131460086, hk2 (131464457), 131466929.
2) D-Mannose 6-phosphate <=> D-Mannose 1-phosphate (R01818, EC 5.4.2.8). Catalysed by phosphomannomutase: pmm2 (131466622), pmm1 (131475373).
3) D-Mannose 1-phosphate => GDP-mannose. GTP + D-Mannose 1-phosphate <=> Diphosphate + GDP-mannose (R00885, EC 2.7.7.13). Catalysed by mannose-1-phosphate guanylyltransferase: gmppaa (131451109), gmppb (131460671).

GDP-L-Fuc biosynthesis, GDP-Man => GDP-L-Fuc (module M01016, complete in this genome):
1) GDP-mannose => GDP-4-dehydro-6-deoxy-D-mannose. GDP-mannose <=> GDP-4-dehydro-6-deoxy-D-mannose + H2O (R00888, EC 4.2.1.47). Catalysed by GDPmannose 4,6-dehydratase: gmds (131465651).
2) GDP-4-dehydro-6-deoxy-D-mannose => GDP-L-fucose. GDP-L-fucose + NADP+ <=> GDP-4-dehydro-6-deoxy-D-mannose + NADPH + H+ (R05692, EC 1.1.1.271). Catalysed by GDP-L-fucose synthase: 131465592, 131475079, 131475498, 131476153.

Further reactions:
D-Fructose 6-phosphate <=> D-Mannose 6-phosphate. D-Mannose 6-phosphate <=> D-Fructose 6-phosphate (R00772, EC 5.3.1.8). Catalysed by mannose-6-phosphate isomerase: mpi (131470569).
D-Fructose => D-Fructose 6-phosphate. ATP + D-Fructose <=> ADP + D-Fructose 6-phosphate (R00760, EC 2.7.1.1). Catalysed by hexokinase: 131449241, 131460085, 131460086, hk2, 131466929.
D-Fructose 6-phosphate => D-Fructose 1,6-bisphosphate. ATP + D-Fructose 6-phosphate <=> ADP + D-Fructose 1,6-bisphosphate (R00756, EC 2.7.1.11). Catalysed by 6-phosphofructokinase 1: pfkla (131445138), 131460731, pfkmb (131461261), pfkpa (131461709), pfkma (131469119).
D-Fructose 1,6-bisphosphate => D-Fructose 6-phosphate. D-Fructose 1,6-bisphosphate + H2O <=> D-Fructose 6-phosphate + Orthophosphate (R00762, EC 3.1.3.11). Catalysed by fructose-1,6-bisphosphatase I: fbp1b (131446195), fbp1a (131464236), fbp2 (131464311).
D-Fructose 1,6-bisphosphate <=> D-Glyceraldehyde 3-phosphate. D-Fructose 1,6-bisphosphate <=> Glycerone phosphate + D-Glyceraldehyde 3-phosphate (R01068, EC 4.1.2.13). Catalysed by fructose-bisphosphate aldolase, class I: aldoab (131448928), aldocb (131458835), aldoca (131462177), aldob (131472541), 131476023.
D-Glyceraldehyde 3-phosphate <=> Glycerone phosphate (R01015, EC 5.3.1.1). Catalysed by triosephosphate isomerase (TIM): 131447101, tpi1b (131471974).
beta-D-Fructose 2,6-bisphosphate => D-Fructose 6-phosphate. beta-D-Fructose 2,6-bisphosphate + H2O <=> D-Fructose 6-phosphate + Orthophosphate (R00763, EC 3.1.3.46). Catalysed by 6-phosphofructo-2-kinase / fructose-2,6-biphosphatase 3: pfkfb3 (131457177); fructose-2,6-bisphosphatase: tigarb (131456118), tigara (131469710); 6-phosphofructo-2-kinase / fructose-2,6-biphosphatase 1: pfkfb1 (131468214), si:dkey-96f10.1 (131468544); 6-phosphofructo-2-kinase / fructose-2,6-biphosphatase 2: pfkfb2b (131460475), 131468402; 6-phosphofructo-2-kinase / fructose-2,6-biphosphatase 4: 131461276, 131461280.
D-Fructose => D-Fructose 1-phosphate. ATP + D-Fructose <=> ADP + D-Fructose 1-phosphate (R00866, EC 2.7.1.3). Catalysed by ketohexokinase: khk (131461481).
D-Fructose 1-phosphate <=> Glycerone phosphate + D-Glyceraldehyde (R02568, EC 4.1.2.13). Catalysed by fructose-bisphosphate aldolase, class I: aldoab, aldocb, aldoca, aldob, 131476023.
D-Glyceraldehyde => D-Glyceraldehyde 3-phosphate. ATP + D-Glyceraldehyde <=> ADP + D-Glyceraldehyde 3-phosphate (R01059, EC 2.7.1.28). Catalysed by triose/dihydroxyacetone kinase / FAD-AMP lyase (cyclizing): tkfc (131456800).
beta-D-Fructose 2,6-bisphosphate => beta-D-Fructose 6-phosphate. beta-D-Fructose 2,6-bisphosphate + H2O <=> beta-D-Fructose 6-phosphate + Orthophosphate (R02731, EC 3.1.3.46). Catalysed by 6-phosphofructo-2-kinase / fructose-2,6-biphosphatase 3: pfkfb3; fructose-2,6-bisphosphatase: tigarb, tigara.
D-Sorbitol <=> D-Fructose. D-Sorbitol + NAD+ <=> D-Fructose + NADH + H+ (R00875, EC 1.1.1.14). Catalysed by L-iditol 2-dehydrogenase: sord (131459641).
D-Sorbitol <=> alpha-D-Glucose. D-Sorbitol + NADP+ <=> alpha-D-Glucose + NADPH + H+ (R01787, EC 1.1.1.21). Catalysed by aldehyde reductase: 131456236.
alpha-D-Glucose <=> D-Fructose (R00878, EC 5.3.1.5). Catalysed by xylose isomerase: 131471500.
L-Fucose => L-Fucose 1-phosphate. ATP + L-Fucose <=> ADP + L-Fucose 1-phosphate (R03161, EC 2.7.1.52). Catalysed by fucokinase: 131469599.
L-Fucose 1-phosphate <=> GDP-L-fucose. GTP + L-Fucose 1-phosphate <=> Diphosphate + GDP-L-fucose (R01951, EC 2.7.7.30). Catalysed by fucose-1-phosphate guanylyltransferase: fpgt (131465613).
L-Fucose => L-Fucono-1,5-lactone. L-Fucose + NAD+ <=> L-Fucono-1,5-lactone + NADH + H+ (R08926, EC 1.1.1.122). Catalysed by D-threo-aldose 1-dehydrogenase: hsd17b14 (131475106).
L-Fuconate => 2-Dehydro-3-deoxy-L-fuconate. L-Fuconate <=> 2-Dehydro-3-deoxy-L-fuconate + H2O (R03688, EC 4.2.1.68). Catalysed by L-fuconate dehydratase: enosf1 (131468543).
alpha-L-Fucopyranose <=> beta-L-Fucopyranose (R10764, EC 5.1.3.29). Catalysed by L-fucose mutarotase: fuom (131474176).

Modules complete in this genome:
GDP-L-Fuc biosynthesis, GDP-Man => GDP-L-Fuc (M01016)
GDP-Man biosynthesis, Man => GDP-Man (M01015)
GDP-Man biosynthesis, Fru-6P => GDP-Man (M01000)
